UMP biosynthesis via de novo pathway in Oryza glaberrima

Class: Pyrimidine metabolism. Proteins placed by automatic annotation (unreviewed entries).

Sub-pathway: (S)-dihydroorotate from bicarbonate
Step 1 of 3: carbamoyl-phosphate synthase (ammonia) (EC 6.3.4.16). Genes: LOC127775235 (I1NP67)
  hydrogencarbonate + NH4(+) + 2 ATP = carbamoyl phosphate + 2 ADP + phosphate + 2 H(+) [RHEA:18029]
Step 2 of 3: aspartate carbamoyltransferase (EC 2.1.3.2). Genes: LOC127781247 (I1QGW0)
  carbamoyl phosphate + L-aspartate = N-carbamoyl-L-aspartate + phosphate + H(+) [RHEA:20013]
Step 3 of 3: dihydroorotase (EC 3.5.2.3). Genes: LOC127780532 (I1NRM3)
  (S)-dihydroorotate + H2O = N-carbamoyl-L-aspartate + H(+) [RHEA:24296]

Sub-pathway: orotate from (S)-dihydroorotate (quinone route)
Step 1 of 1: dihydroorotate dehydrogenase (quinone) (EC 1.3.5.2). Genes: LOC127769482 (I1PI28), ORGLA04G0258200 (I1PQW3)
  (S)-dihydroorotate + a quinone = orotate + a quinol [RHEA:30187]

Sub-pathway: UMP from orotate
Step 2 of 2: orotidine-5'-phosphate decarboxylase (EC 4.1.1.23); orotate phosphoribosyltransferase (EC 2.4.2.10). Genes: LOC127773364 (I1NV99), LOC127773372 (I1NVA0)
  orotidine 5'-phosphate + H(+) = UMP + CO2 [RHEA:11596]
  orotidine 5'-phosphate + diphosphate = orotate + 5-phospho-alpha-D-ribose 1-diphosphate [RHEA:10380]
